Organism: Panicum hallii
Source: MapMan bin assignment (PLAZA 5.0)

Substate (1):
Pahal.1G275700

Substate (2):
Pahal.4G139000, Pahal.1G116800

Substate (1):
Pahal.5G004700

Substate (4):
Pahal.7G193600, Pahal.5G060100, Pahal.1G292300, Pahal.5G050400

Substate (1):
Pahal.7G335200

Subgroup 6 (4):
Pahal.2G001500, Pahal.2G036800, Pahal.2G471400, Pahal.9G057000

Subgroup 7 (5):
Pahal.2G074300, Pahal.3G005500, Pahal.6G003200, Pahal.6G248900, Pahal.8G006300

Subgroup 8 (5):
Pahal.2G267800 Pahal.3G478400 Pahal.4G301000 Pahal.9G167400 Pahal.9G561800

Subgroup 9 (1):
Pahal.9G560800

MapMan bin: Protein homeostasis > ubiquitin-proteasome system > ubiquitin-fold protein conjugation > Cullin-based ubiquitylation complexes > CUL3-BTB E3 ubiquitin ligase complexes > BTB/POZ substrate adaptor activities
Identifier: 19.2.2.8.2.2
Parent bin: Protein homeostasis > ubiquitin-proteasome system > ubiquitin-fold protein conjugation > Cullin-based ubiquitylation complexes > CUL3-BTB E3 ubiquitin ligase complexes
Child terms with annotated genes: Protein homeostasis > ubiquitin-proteasome system > ubiquitin-fold protein conjugation > Cullin-based ubiquitylation complexes > CUL3-BTB E3 ubiquitin ligase complexes > BTB/POZ substrate adaptor activities > substate adaptor (NPH3) (1); Protein homeostasis > ubiquitin-proteasome system > ubiquitin-fold protein conjugation > Cullin-based ubiquitylation complexes > CUL3-BTB E3 ubiquitin ligase complexes > BTB/POZ substrate adaptor activities > substate adaptor (LRB) (2); Protein homeostasis > ubiquitin-proteasome system > ubiquitin-fold protein conjugation > Cullin-based ubiquitylation complexes > CUL3-BTB E3 ubiquitin ligase complexes > BTB/POZ substrate adaptor activities > substate adaptor (FBL) (1); Protein homeostasis > ubiquitin-proteasome system > ubiquitin-fold protein conjugation > Cullin-based ubiquitylation complexes > CUL3-BTB E3 ubiquitin ligase complexes > BTB/POZ substrate adaptor activities > substate adaptor (BT) (4); Protein homeostasis > ubiquitin-proteasome system > ubiquitin-fold protein conjugation > Cullin-based ubiquitylation complexes > CUL3-BTB E3 ubiquitin ligase complexes > BTB/POZ substrate adaptor activities > substate adaptor (BPH1) (1); Protein homeostasis > ubiquitin-proteasome system > ubiquitin-fold protein conjugation > Cullin-based ubiquitylation complexes > CUL3-BTB E3 ubiquitin ligase complexes > BTB/POZ substrate adaptor activities > substrate adaptor (BPM) (4); Protein homeostasis > ubiquitin-proteasome system > ubiquitin-fold protein conjugation > Cullin-based ubiquitylation complexes > CUL3-BTB E3 ubiquitin ligase complexes > BTB/POZ substrate adaptor activities > substrate adaptor (AHT) (5); Protein homeostasis > ubiquitin-proteasome system > ubiquitin-fold protein conjugation > Cullin-based ubiquitylation complexes > CUL3-BTB E3 ubiquitin ligase complexes > BTB/POZ substrate adaptor activities > substrate adaptor (NPY) (5); Protein homeostasis > ubiquitin-proteasome system > ubiquitin-fold protein conjugation > Cullin-based ubiquitylation complexes > CUL3-BTB E3 ubiquitin ligase complexes > BTB/POZ substrate adaptor activities > substrate adaptor (NCL/NCH) (1)
